alpha-Linolenic acid metabolism - Gallus gallus (chicken)
KEGG pathway gga00592
Organism: Gallus gallus (chicken) (Eukaryotes > Animals > Birds > Galliformes)
Derived from the reference map by orthology, which does not show that the pathway is active here.
Class: Metabolism > Lipid metabolism

## Reactions
* OPC8-CoA => trans-2-Enoyl-OPC8-CoA. OPC8-CoA + FAD <=> trans-2-Enoyl-OPC8-CoA + FADH2 (R07888, EC 1.3.3.6). Catalysed by acyl-CoA oxidase: ACOX1 (417366), ACOX3 (422869).
* 3-Oxo-OPC8-CoA => OPC6-CoA. OPC6-CoA + Acetyl-CoA <=> CoA + 3-Oxo-OPC8-CoA (R07891, EC 2.3.1.16). Catalysed by acetyl-CoA acyltransferase 1: ACAA1 (770094).
* OPC6-CoA => trans-2-Enoyl-OPC6-CoA. OPC6-CoA + FAD <=> trans-2-Enoyl-OPC6-CoA + FADH2 (R07892, EC 1.3.3.6). Catalysed by acyl-CoA oxidase: ACOX1, ACOX3.
* 3-Oxo-OPC6-CoA => OPC4-CoA. OPC4-CoA + Acetyl-CoA <=> CoA + 3-Oxo-OPC6-CoA (R07895, EC 2.3.1.16). Catalysed by acetyl-CoA acyltransferase 1: ACAA1.
* OPC4-CoA => trans-2-Enoyl-OPC4-CoA. OPC4-CoA + FAD <=> trans-2-Enoyl-OPC4-CoA + FADH2 (R07896, EC 1.3.3.6). Catalysed by acyl-CoA oxidase: ACOX1, ACOX3.
* 3-Oxo-OPC4-CoA => (+)-7-Isojasmonic acid CoA. (+)-7-Isojasmonic acid CoA + Acetyl-CoA <=> CoA + 3-Oxo-OPC4-CoA (R07899, EC 2.3.1.16). Catalysed by acetyl-CoA acyltransferase 1: ACAA1.
* (9Z,12Z,15Z)-Octadecatrienoic acid => Stearidonic acid. (9Z,12Z,15Z)-Octadecatrienoic acid + Reduced acceptor + Oxygen <=> Stearidonic acid + Acceptor + 2 H2O (R07861, EC 1.14.19.-). Catalysed by acyl-CoA 6-desaturase (Delta-6 desaturase): FADS2 (423122).
* Phosphatidylcholine => (9Z,12Z,15Z)-Octadecatrienoic acid. Phosphatidylcholine + H2O <=> 1-Acyl-sn-glycero-3-phosphocholine + (9Z,12Z,15Z)-Octadecatrienoic acid (R07859, EC 3.1.1.4). Catalysed by secretory phospholipase A2: PLA2G1BL (770292), PLA2G2E (426747), PLA2G10 (416425), PLA2G12B (423705), PLA2G5 (771655), PLA2G2A (426748), PLA2G1B (416980), PLA2G10L (418356), PROCA1 (100858782), PLA2G3 (107051573); cytosolic phospholipase A2: PLA2G4EL6 (423227), PLA2G4A (396394), PLA2G4EL3 (428870), PLA2G4EL2 (771574), PLA2G4F (428871), PLA2G4EL4 (771560), PLA2G4EL1 (423229), PLA2G4EL7 (423226), PLA2G4EL5 (771552), PLA2G4B (101749229); calcium-independent phospholipase A2: PLA2G6 (418028).
